Organism: Tarenaya hassleriana
Source: MapMan bin assignment (PLAZA 5.0)

Component SMC1/TTN8 (1):
THA.LOC104798817

Component SMC3/TTN7 (1):
THA.LOC104800499

Mitotic-specific Kleisin-type component SCC1 (5):
THA.LOC104805335, THA.LOC104802428, THA.LOC104827169, THA.LOC104809869, THA.LOC104820935

Meiotic-specific Kleisin-type component SYN1 (1):
THA.LOC104816534

Component SCC3 (1):
THA.LOC104817537

MapMan bin: Cell cycle organisation > mitosis and meiosis > sister chromatid separation > cohesin regulator complex
Identifier: 13.3.4.1
Parent bin: Cell cycle organisation > mitosis and meiosis > sister chromatid separation
Child terms with annotated genes: Cell cycle organisation > mitosis and meiosis > sister chromatid separation > cohesin regulator complex > component SMC1/TTN8 (1); Cell cycle organisation > mitosis and meiosis > sister chromatid separation > cohesin regulator complex > component SMC3/TTN7 (1); Cell cycle organisation > mitosis and meiosis > sister chromatid separation > cohesin regulator complex > mitotic-specific Kleisin-type component SCC1 (5); Cell cycle organisation > mitosis and meiosis > sister chromatid separation > cohesin regulator complex > meiotic-specific Kleisin-type component SYN1 (1); Cell cycle organisation > mitosis and meiosis > sister chromatid separation > cohesin regulator complex > component SCC3 (1)
